Organism: Pseudozyma flocculosa. Proteins placed by automatic annotation (unreviewed entries).

Other members. Genes: PSFLO_01190 (A0A5C3EX18)

Pathway: nitrate reduction (assimilation) (nitrogen metabolism) in Pseudozyma flocculosa.
